Organism: Populus trichocarpa
Source: MapMan bin assignment (PLAZA 5.0)

Genes assigned to this bin (7):
- LOC7489601 (caffeoylshikimate esterase)
- LOC18105288 (caffeoylshikimate esterase)
- LOC7495253 (caffeoylshikimate esterase)
- LOC7469795 (caffeoylshikimate esterase)
- LOC7487784 (caffeoylshikimate esterase)
- LOC18099494 (caffeoylshikimate esterase)
- LOC18102566 (caffeoylshikimate esterase)

MapMan bin: Lipid metabolism > lipid degradation > triacylglycerol lipase activities > monoacylglycerol lipase
Identifier: 5.7.1.1
Parent bin: Lipid metabolism > lipid degradation > triacylglycerol lipase activities
